Organism: Plantibacter flavus. Proteins placed by automatic annotation (unreviewed entries).

Member: glucose-1-phosphate adenylyltransferase (EC 2.7.7.27). Genes: glgC (EDD42_2003, A0A3N2C329)
  alpha-D-glucose 1-phosphate + ATP + H(+) = ADP-alpha-D-glucose + diphosphate [RHEA:12120]
Other members. Genes: glgB (EDD42_1578, A0A3N2C1Y1)

Pathway: glycogen biosynthesis (glycan biosynthesis) in Plantibacter flavus.
